Ubiquinone biosynthesis in Amylibacter IMCC11727

Genome GCF_029854195.1 (Alphaproteobacteria); 4 of 9 orthologous groups present.

- UbiA, 4-hydroxybenzoate polyprenyltransferase (COG0382; EC 2.5.1.39): QBD29_RS05440 (WP_280100300.1, 473 aa), QBD29_RS14285 (WP_280098757.1, 331 aa)
  an all-trans-polyprenyl diphosphate + 4-hydroxybenzoate = a 4-hydroxy-3-(all-trans-polyprenyl)benzoate + diphosphate
- UbiH, 2-polyprenyl-6-methoxyphenol hydroxylase (COG0654; EC 1.14.13.240): QBD29_RS01885 (WP_280099643.1, 422 aa), QBD29_RS01990 (WP_280101015.1, 408 aa), QBD29_RS02560 (WP_280099764.1, 389 aa), QBD29_RS03545 (WP_280099947.1, 528 aa), QBD29_RS04005 (WP_280100029.1, 398 aa), QBD29_RS07395 (WP_280100659.1, 407 aa), QBD29_RS07650 (WP_280100710.1, 584 aa), QBD29_RS10510 (WP_280098048.1, 396 aa), QBD29_RS13530 (WP_280098622.1, 457 aa)
  a 2-(all-trans-polyprenyl)phenol + NADPH + O2 + H(+) = a 3-(all-trans-polyprenyl)benzene-1,2-diol + NADP(+) + H2O
- AarF, Probable protein kinase of UbiI (COG0661): QBD29_RS17265 (WP_280099318.1, 507 aa)
- UbiG, 2-polyprenyl-6-hydroxyphenol methylase (COG2227; EC 2.1.1.222): QBD29_RS00935 (WP_280099465.1, 246 aa), QBD29_RS01530 (WP_280099580.1, 217 aa), QBD29_RS01540 (WP_280099582.1, 245 aa)
  a 3-(all-trans-polyprenyl)benzene-1,2-diol + S-adenosyl-L-methionine = a 2-methoxy-6-(all-trans-polyprenyl)phenol + S-adenosyl-L-homocysteine + H(+)
Not found in this genome: UbiC (COG3161), UbiD (COG0043), UbiX (COG0163), COQ7 (COG2941), COQ4 (COG5031)
